Pyridoxal 5'-phosphate biosynthesis in Nocardioides albus

Class: Cofactor biosynthesis. Proteins placed by automatic annotation (unreviewed entries).

Member: pyridoxal 5'-phosphate synthase (glutamine hydrolyzing) (EC 4.3.3.6). Genes: pdxS (FHS12_004785, A0A7W5FAZ7)
  aldehydo-D-ribose 5-phosphate + D-glyceraldehyde 3-phosphate + L-glutamine = pyridoxal 5'-phosphate + L-glutamate + phosphate + 3 H2O + H(+) [RHEA:31507]
Member: pyridoxal 5'-phosphate synthase (glutamine hydrolyzing) (EC 4.3.3.6); glutaminase (EC 3.5.1.2). Genes: pdxT (FHS12_004784, A0A7W5FB00)
  aldehydo-D-ribose 5-phosphate + D-glyceraldehyde 3-phosphate + L-glutamine = pyridoxal 5'-phosphate + L-glutamate + phosphate + 3 H2O + H(+) [RHEA:31507]
  L-glutamine + H2O = L-glutamate + NH4(+) [RHEA:15889]
